# Chromatin organisation > nucleosome remodeling > ISWI chromatin remodeling complexes > ISWI-CDM complex > component DDP

Organism: Ananas comosus
Source: MapMan bin assignment (PLAZA 5.0)

Genes assigned to this bin (2):
- Aco002374
- LOC109723074 (DDT domain-containing protein PTM-like)

Identifier: 12.4.2.2.1
Parent bin: Chromatin organisation > nucleosome remodeling > ISWI chromatin remodeling complexes > ISWI-CDM complex
